RNA processing > RNA 3'-end processing > snRNA maturation > DSP snRNA processing complex > component DSP1
Lolium perenne, MapMan bin assignment (PLAZA 5.0)

Identifier: 16.3.2.1.1
Parent bin: RNA processing > RNA 3'-end processing > snRNA maturation > DSP snRNA processing complex

Genes assigned to this bin (1):
- V3.Lp_chr5_0G5548
